Primary Congenital Glaucoma 3, D
Mus musculus, Rat Genome Database disease ontology annotations

Identifier: DOID:9003580
Synonyms: GLC3D
Parent terms: is a primary congenital glaucoma
Evidence codes: ISO sequence orthology

Genes annotated directly (1):
- Ltbp2 (latent transforming growth factor beta binding protein 2): ISO from CTD; ISO from OMIM; ISO from ClinVar PMID:10655546; 4 more
